Threonine biosynthesis in Psychromicrobium lacuslunae IHBB 11108

Genome GCF_000950575.1 (Actinomycetota); 2 of 3 orthologous groups present.

- ThrB, Homoserine kinase (COG0083; EC 2.7.1.39): UM93_RS07215 (WP_045074677.1, 329 aa)
- ThrC, Threonine synthase (COG0498; EC 4.2.3.1): UM93_RS07220 (WP_045074679.1, 366 aa)
Not found in this genome: SrkA (COG2334)
